CTP biosynthesis via de novo pathway in Gracilimonas mengyeensis

Class: Pyrimidine metabolism. Proteins placed by automatic annotation (unreviewed entries).

Sub-pathway: UDP from UMP (UMPK route)
Step 1 of 1: UMP kinase (EC 2.7.4.22). Genes: pyrH (SAMN06265219_11835, A0A521FH27)
  UMP + ATP = UDP + ADP [RHEA:24400]

Sub-pathway: CTP from UDP
Step 2 of 2: CTP synthase (glutamine hydrolyzing) (EC 6.3.4.2). Genes: pyrG (SAMN06265219_11579, A0A521F5C9)
  UTP + L-glutamine + ATP + H2O = CTP + L-glutamate + ADP + phosphate + 2 H(+) [RHEA:26426]
  UTP + NH4(+) + ATP = CTP + ADP + phosphate + 2 H(+) [RHEA:16597]
  L-glutamine + H2O = L-glutamate + NH4(+) [RHEA:15889]
